Cationic antimicrobial peptide (CAMP) resistance - Rivularia sp. PCC 7116
KEGG pathway riv01503
Organism: Rivularia sp. PCC 7116 (Prokaryotes > Bacteria > Cyanobacteriota > Rivularia)
Genes are placed on KEGG's reference pathway by orthology. The organism may not use every step.
Class: Human Diseases > Drug resistance: antimicrobial

## Interactions and regulation (reference wiring, genes placed by orthology)
Riv7116_5018 [prtC] inhibits LL-37.
Riv7116_0703 [acrA] group (Riv7116_0703 [acrA], Riv7116_0829 [acrA], Riv7116_1048 [acrA], Riv7116_1766 [acrA], Riv7116_4475 [acrA], Riv7116_6125 [acrA]) binds Riv7116_0702 [acrB] group (Riv7116_0702 [acrB], Riv7116_0830 [acrB], Riv7116_1049 [acrB], Riv7116_1764 [acrB], Riv7116_4477 [acrB], Riv7116_6127 [acrB]).
Riv7116_2617 [lpxA] activates KDO2-lipid A.

## Genes
Riv7116_5018: putative calcium-binding protein [K01406; EC 3.4.24.40]
Riv7116_1585: N-acetylmuramoyl-L-alanine amidase [K01448; EC 3.5.1.28]
Riv7116_1587: N-acetylmuramoyl-L-alanine amidase [K01448; EC 3.5.1.28]
Riv7116_1856: N-acetylmuramoyl-L-alanine amidase [K01448; EC 3.5.1.28]
Riv7116_2262: N-acetylmuramoyl-L-alanine amidase [K01448; EC 3.5.1.28]
Riv7116_3240: N-acetylmuramoyl-L-alanine amidase [K01448; EC 3.5.1.28]
Riv7116_3845: N-acetylmuramoyl-L-alanine amidase [K01448; EC 3.5.1.28]
Riv7116_4230: N-acetylmuramoyl-L-alanine amidase [K01448; EC 3.5.1.28]
Riv7116_0703: RND family efflux transporter, MFP subunit [K03585]
Riv7116_0829: RND family efflux transporter, MFP subunit [K03585]
Riv7116_1048: RND family efflux transporter, MFP subunit [K03585]
Riv7116_1766: RND family efflux transporter, MFP subunit [K03585]
Riv7116_4475: RND family efflux transporter, MFP subunit [K03585]
Riv7116_6125: RND family efflux transporter, MFP subunit [K03585]
Riv7116_0702: hydrophobe/amphiphile efflux-1 (HAE1) family transporter [K18138]
Riv7116_0830: cation/multidrug efflux pump [K18138]
Riv7116_1049: cation/multidrug efflux pump [K18138]
Riv7116_1764: cation/multidrug efflux pump [K18138]
Riv7116_4477: cation/multidrug efflux pump [K18138]
Riv7116_6127: hydrophobe/amphiphile efflux-1 (HAE1) family transporter [K18138]
Riv7116_2617: acyl-(acyl-carrier-protein)--UDP-N-acetylglucosamine O-acyltransferase [K00677; EC 2.3.1.129]
